GMP biosynthesis in Allochromatium humboldtianum

Class: Purine metabolism. Proteins placed by automatic annotation (unreviewed entries).

Sub-pathway: GMP from XMP (L-Gln route)
Step 1 of 1: GMP synthase (glutamine-hydrolyzing) (EC 6.3.5.2). Genes: guaA (HW932_10210, A0A850RA41)
  XMP + L-glutamine + ATP + H2O = GMP + L-glutamate + AMP + diphosphate + 2 H(+) [RHEA:11680]
